Pathway: Glycerolipid metabolism - Brevibacillus formosus
KEGG pathway bfm00561
Organism: Brevibacillus formosus (Prokaryotes > Bacteria > Bacilli > Brevibacillus)
Projected from a reference pathway through KEGG orthologs, so not all of it need apply to this organism.
Class: Metabolism > Lipid metabolism

[Acylglycerol degradation (module M00098, partly present)]
Step 1: Triacylglycerol => 1,2-Diacyl-sn-glycerol. Triacylglycerol + H2O <=> 1,2-Diacyl-sn-glycerol + Fatty acid (R02250, EC 3.1.1.3). Catalysed by triacylglycerol lipase: BP422_15365, BP422_15370.
Step 2: 1,2-Diacyl-sn-glycerol => 1-Acylglycerol. 1,2-Diacyl-sn-glycerol + H2O <=> 1-Acylglycerol + Fatty acid (R02687, EC 3.1.1.3). Catalysed by triacylglycerol lipase: BP422_15365, BP422_15370.
Step 3: 1-Acylglycerol => Glycerol. Reaction R01351. No gene is listed for this step.

[Further reactions]
  1-Acyl-sn-glycerol 3-phosphate => Phosphatidate. Phosphatidate + CoA <=> 1-Acyl-sn-glycerol 3-phosphate + Acyl-CoA (R02241, EC 2.3.1.51). Catalysed by 1-acyl-sn-glycerol-3-phosphate acyltransferase: BP422_07415.
  Glycerol => sn-Glycerol 3-phosphate. ATP + Glycerol <=> ADP + sn-Glycerol 3-phosphate (R00847, EC 2.7.1.30). Catalysed by glycerol kinase: BP422_20960.
  Acyl phosphate + sn-Glycerol 3-phosphate => 1-Acyl-sn-glycerol 3-phosphate. Acyl phosphate + sn-Glycerol 3-phosphate <=> 1-Acyl-sn-glycerol 3-phosphate + Orthophosphate (R12241, EC 2.3.1.275). Catalysed by acyl phosphate:glycerol-3-phosphate acyltransferase: BP422_07450.
  1,2-Diacyl-sn-glycerol => Phosphatidate. ATP + 1,2-Diacyl-sn-glycerol <=> ADP + Phosphatidate (R02240, EC 2.7.1.107). Catalysed by diacylglycerol kinase (ATP): BP422_25075, BP422_28985.
  1,2-Diacyl-sn-glycerol => 3-D-Glucosyl-1,2-diacylglycerol. UDP-glucose + 1,2-Diacyl-sn-glycerol <=> UDP + 3-D-Glucosyl-1,2-diacylglycerol (R02689, EC 2.4.1.315). Catalysed by processive 1,2-diacylglycerol beta-glucosyltransferase: BP422_16250, BP422_26330.
  3-D-Glucosyl-1,2-diacylglycerol => Diglucosyldiacylglycerol. 3-D-Glucosyl-1,2-diacylglycerol + UDP-glucose <=> Diglucosyldiacylglycerol + UDP (R04377, EC 2.4.1.315). Catalysed by processive 1,2-diacylglycerol beta-glucosyltransferase: BP422_16250, BP422_26330.
  D-Glycerate => 2-Phospho-D-glycerate. D-Glycerate + ATP <=> 2-Phospho-D-glycerate + ADP (R08572, EC 2.7.1.165). Catalysed by glycerate 2-kinase: BP422_21390.
  Acyl-[acyl-carrier protein] => Acyl phosphate. Acyl-[acyl-carrier protein] + Orthophosphate <=> Acyl phosphate + Acyl-carrier protein (R12240, EC 2.3.1.274). Catalysed by phosphate acyltransferase: BP422_13495.

[Compounds on the reference map, across all species]
UDP-glucose; Acyl-CoA; sn-Glycerol 3-phosphate; D-Glucose 1-phosphate; Glycerone phosphate; Glycerol; Fatty acid; Acyl-[acyl-carrier protein]; Glycerone; 3-Phospho-D-glycerate; D-Glycerate; Phosphatidate; Triacylglycerol; D-Glyceraldehyde; 2-Phospho-D-glycerate; 1,2-Diacyl-sn-glycerol; 1-Acyl-sn-glycerol 3-phosphate; 3-Hydroxypropanal; 1-Acylglycerol; Acyl phosphate; Propane-1,3-diol; 1,2-Diacyl-3-beta-D-galactosyl-sn-glycerol; 3-D-Glucosyl-1,2-diacylglycerol; 2-Acyl-3-O-(beta-D-galactosyl)-sn-glycerol; 1,2-Diacyl-3-[3-(alpha-D-N-acetylneuraminyl)-beta-D-galactosyl]-sn-glycerol; 3-beta-D-Galactosyl-sn-glycerol; Digalactosyl-diacylglycerol; Acyl1-monogalactosyl-diacylglycerol; Diglucosyldiacylglycerol; Glycerophosphoglycoglycerolipid; Lipoteichoic acid; 1,2-Diacyl-3-alpha-D-glucosyl-sn-glycerol; alpha-Kojibiosyldiacylglycerol; UDP-6-sulfoquinovose; Sulfoquinovosyldiacylglycerol; Glycerophosphoglycoglycerolipid; Lipoteichoic acid; 1,2-Diacyl-3-O-[beta-D-galactosyl-(1->6)-beta-D-galactosyl]-sn-glycerol

[Related pathways]
  Glycolysis / Gluconeogenesis; Fatty acid degradation; Glycerophospholipid metabolism
